Organism: Nasonia vitripennis. Proteins placed by automatic annotation (unreviewed entries).

Sub-pathway: alpha-D-mannose 1-phosphate from D-fructose 6-phosphate
Step 1 of 2: mannose-6-phosphate isomerase (EC 5.3.1.8). Genes: 100119215 (A0A7M7G516)
  D-mannose 6-phosphate = D-fructose 6-phosphate [RHEA:12356]
Step 2 of 2: phosphomannomutase (EC 5.4.2.8). Genes: 100121864 (A0A7M7G6T3)
  alpha-D-mannose 1-phosphate = D-mannose 6-phosphate [RHEA:11140]

Not placed at a step:
Other members. Genes: LOC100113743 (A0A7M7GA95)

Pathway: GDP-alpha-D-mannose biosynthesis (nucleotide-sugar biosynthesis) in Nasonia vitripennis.
